# NCALD
Organism: Homo sapiens
Evidence: text mining, prediction, high-throughput screens or automatic expansion of pathway diagrams; not curated as such by hand
Identifier: P61601
Protein name: Neurocalcin-delta

Text-mined or predicted regulation:
- Transcription factors without a cited paper, each regulates transcription of NCALD: AHR, ARNT, ASCL1, ATF2, BATF, BCL11A, BCL6, BMAL1, CREM, ERG, FOXA2, FOXJ2, FOXM1, FOXP1, GABPA, GATA2, GTF2B, HIF1A, HOXA9, IRF4, JUNB, MAFB, MAFG, MEF2A, MYOD1, NANOG, NCOA2, NCOA3, NFIC, NFKB1, NFKB2, NME2, PAX5, PBX3, PDX1, POU2F1, POU4F2, PPARG, RBPJ, RELA, RELB, RUNX3, SETDB1, SIX2, SOX2, SPIB, STAT5B, TBX21, TCF12, TEAD4, TERF1, TWIST1, USF1, XBP1, ZNF92 [ReMap, DoRothEA confidence D]; CEBPA, E2F1, EGR1, ETS1, PRDM14, STAT1, VDR [PAZAR, DoRothEA confidence D]; CTCF [ENCODE-distal, PAZAR, DoRothEA confidence D]; EBF1, MEF2C [ARACNe-GTEx, ReMap, DoRothEA confidence C]; FOS, GATA3, MITF, SPI1, TFAP2C [PAZAR, ReMap, DoRothEA confidence B]; FOXA1 [JASPAR, PAZAR, ReMap, DoRothEA confidence B]; FOXO1, MYB [HOCOMOCO, ReMap, DoRothEA confidence C]; MEIS2 [ARACNe-GTEx, JASPAR, ReMap, DoRothEA confidence B]; POU2F2 [ENCODE-distal, ReMap, DoRothEA confidence D]; RAD21 [ENCODE-distal]